# Nocturnal Enuresis

Organism: Mus musculus
Source: Rat Genome Database disease ontology annotations
Evidence codes: ISO sequence orthology

Involuntary discharge of URINE during sleep at night after expected age of completed development of urinary control.

Genes annotated directly (10):
- Adnp (activity-dependent neuroprotective protein): ISO from ClinVar PMID:24531329
- Chd2 (chromodomain helicase DNA binding protein 2): ISO from ClinVar PMID:23708187
- Cltc (clathrin heavy chain): ISO from ClinVar
- Cul4b (cullin 4B): ISO from ClinVar PMID:25741868
- Drd4 (dopamine receptor D4): ISO PMID:18947481
- Dscam (DS cell adhesion molecule): ISO from ClinVar
- Kat6b (K(lysine) acetyltransferase 6B): ISO from ClinVar PMID:22077973
- Mast3 (microtubule associated serine/threonine kinase 3): ISO from ClinVar PMID:25741868
- Myt1l (myelin transcription factor 1-like): ISO from ClinVar PMID:25741868
- Phip (pleckstrin homology domain interacting protein): ISO from ClinVar

Identifier: DOID:9004956
Synonyms: Bedwetting; Nighttime Urinary Incontinence
Parent terms: is a Enuresis
